EMBL GEMs Glutamicibacter arilaitensis Re117: Transport, Outer Membrane
Organism: Glutamicibacter arilaitensis Re117
7 reactions and 1 gene.
The model file names no subsystems; reactions are grouped by the subsystem or pathway that their identifiers have in BiGG, VMH, KEGG or MetaCyc, so a group may be only a fragment of its pathway.

1. 4-Hydroxybenzoate transport (extracellular)
   4-Hydroxybenzoate [extracellular space] <-> 4-Hydroxybenzoate [periplasm]

2. Fatty acid (dodecanoate) transport via facilitated irreversible diffusion (extracellular to periplasm)
   Dodecanoate (n-C12:0) [extracellular space] -> Dodecanoate (n-C12:0) [periplasm]

3. 4-hydroxyphenylacetate transport via diffusion (extracellular to periplasm)
   4-Hydroxyphenylacetate [extracellular space] <-> 4-Hydroxyphenylacetate [periplasm]
   Genes: AARI_RS14500

4. Protoheme transport irreversible out via diffusion (periplasm to extracellular)
   Protoheme [periplasm] -> Protoheme [extracellular space]

5. Salmochelin S4 Fe III transport via ton system extracellular
   H+ [periplasm] + Salmochelin-S4-Fe-III [extracellular space] -> H+ [cytosol] + Salmochelin-S4-Fe-III [periplasm]

6. Tetradecanoate transport via facilitated irreversible diffusion (extracellular to periplasm)
   Tetradecanoate (n-C14:0) [extracellular space] -> Tetradecanoate (n-C14:0) [periplasm]

7. Uridine transport via diffusion (extracellular to periplasm)
   Uridine [extracellular space] <-> Uridine [periplasm]